A KEGG organism pathway
Organism: Mus musculus (house mouse) (Eukaryotes > Animals > Mammals > Rodents)

Interactions and regulation:
  Tnf activates Tnfrsf1a.
  Tnfrsf1a activates Fadd.
  The complex of Tradd + Fadd activates Casp8.
  Casp8 activates Bid and Casp3.
  Bid indirectly activates Bax.
  Bax indirectly activates the complex of Cycs/Cyct + Apaf1 + Casp9.
  The complex of Cycs/Cyct + Apaf1 + Casp9 activates Casp3.
  Ifng activates Ifngr1.
  Ifngr2 activates Jak1/Jak2.
  Jak1/Jak2 activates Stat1 by phosphorylation.
  Stat1 induces expression of Ciita and Nos2.
  Ciita activates Rfxap/Rfxank/Rfx5, Nfya/Nfyb/Nfyc and Creb1.
  Creb1 induces expression of H2-Ea group (H2-Ea, H2-Aa, H2-Oa, H2-Ob, H2-Ab1, H2-Eb1, H2-DMa, H2-DMb1, H2-DMb2, H2-Eb2) and Cd74.
  Nfya/Nfyb/Nfyc induces expression of H2-Ea group and Cd74.
  Rfxap/Rfxank/Rfx5 induces expression of H2-Ea group and Cd74.
  Calcium cation indirectly activates Casp9 and Camk2d group (Camk2d, Camk2a, Camk2b, Camk2g).
  Camk2d group activates Stat1 by phosphorylation.
  Akt1/Akt2/Akt3 inhibits Bad by phosphorylation.
  Bad dissociates from Bcl2.
  Bcl2 indirectly inhibits the complex of Cycs/Cyct + Apaf1 + Casp9.
  Cycs/Cyct activates Casp3.
  Mycobacterial trehalose dimycolate/Trehalose-6,6'-dibehenate activates Clec4e.
  Il10 activates the complex of Il10ra + Il10rb.
  The complex of Il10ra + Il10rb inhibits Ctss.
  Ctss indirectly activates Rfxap/Rfxank/Rfx5 and Nfya/Nfyb/Nfyc.
  Ctss activates Creb1.
  The complex of Clec4e + Fcer1g activates Syk.
  Syk activates Card9.
  The complex of Clec7a + Src activates Syk.
  The complex of Card9 + Malt1 + Bcl10 indirectly activates Nfkb1/Rela.
  Nfkb1/Rela induces expression of Cebpb/Cebpg, Nos2, Tnf, Il6, Il12a/Il12b, Il18, Il23a and Il1a/Il1b.
  Cebpb/Cebpg inhibits Ciita.
  Lipoarabinomannan activates the complex of Tlr2 + Tlr1/Tlr6.
  The complex of Tlr2 + Tlr1/Tlr6 activates Myd88.
  Triacylated phosphatidyl-myo-inositol dimannoside/Tetraacylated phosphatidyl-myo-inositol dimannoside/Triacylated phosphatidyl-myo-inositol hexamannoside activates the complex of Tlr2 + Tlr1/Tlr6.
  Lipomannan activates the complex of Tlr2 + Tlr1/Tlr6.
  Cd14 activates Tlr2.
  The complex of Myd88 + Tirap activates Irak4 and Fadd.
  The complex of Myd88 + Tirap indirectly activates Cyp27b1 and Vdr.
  Irak4 activates Irak2/Irak1.
  Irak2/Irak1 activates Traf6.
  Traf6 indirectly activates Nfkb1/Rela, Mapk11 group (Mapk11, Mapk13, Mapk14, Mapk12), Mapk1/Mapk3 and Mapk10/Mapk8/Mapk9.
  Mapk11 group indirectly induces expression of Nos2, Tnf, Il6, Il12a/Il12b, Il18, Il23a and Il1a/Il1b.
  Mapk10/Mapk8/Mapk9 indirectly induces expression of Nos2, Tnf, Il6, Il12a/Il12b, Il18, Il23a and Il1a/Il1b.
  Mapk1/Mapk3 indirectly induces expression of Nos2, Tnf, Il6, Il12a/Il12b, Il18, Il23a and Il1a/Il1b.
  Vdr indirectly activates Camp.
  Nod2 activates Ripk2.
  Ripk2 indirectly activates Nfkb1/Rela, Mapk11 group, Mapk1/Mapk3 and Mapk10/Mapk8/Mapk9.
  Hspa9 activates the complex of Tlr2 + Tlr1/Tlr6 and Tlr4.
  Tlr4 activates Myd88.
  Hspd1 activates Tlr4.
  Lipopolysaccharide activates Tlr4.
  Mannose-capped lipoarabinomannan inhibits the complex of Tlr2 + Tlr1/Tlr6.
  Cd14 activates Tlr4.
  Rhoa/4930544G11Rik activates Raf1 by phosphorylation.
  Raf1 activates Nfkb1/Rela by phosphorylation.
  Tlr9 activates Myd88.
  Myd88 indirectly induces expression of Ifna1 group (Ifna1, Ifna11, Ifna2, Ifna4, Ifna5, Ifna6, Ifna7, Ifna9, Ifnab, Ifna13, Ifna16, Ifna15, Ifna12, Ifna14) and Ifnb1.
  Triacylated phosphatidyl-myo-inositol hexamannoside/Tetraacylated phosphatidyl-myo-inositol hexamannoside activates Cd209c group (Cd209c, Cd209d, Cd209e, Cd209a, Cd209f, Cd209b, Cd209g).
  Cd209c group binds the complex of Arhgef12 + Rhoa/4930544G11Rik and the complex of Lsp1 + Ksr1 + Plk3.
  Cd209c group indirectly activates Il10 and Tgfb1/Tgfb2/Tgfb3.
  The complex of Lsp1 + Ksr1 + Plk3 binds Raf1.
  Lipomannan activates Cd209c group.
  Mannose-capped lipoarabinomannan activates Cd209c group.
  C3 activates Cr1l.
  Calcitriol activates Vdr.
  Triacylated phosphatidyl-myo-inositol dimannoside/Tetraacylated phosphatidyl-myo-inositol dimannoside/Triacylated phosphatidyl-myo-inositol hexamannoside activates the complex of Itgb2/Itgb2l + Itgam.
  C3 activates the complex of Itgax + Itgb2/Itgb2l and the complex of Itgb2/Itgb2l + Itgam.
  1-Phosphatidyl-D-myo-inositol activates Pik3c3.
  The complex of Rab5b/Rab5c/Rab5a + Pik3c3 activates 1-Phosphatidyl-1D-myo-inositol 3-phosphate.
  1-Phosphatidyl-1D-myo-inositol 3-phosphate indirectly activates Eea1.
  The complex of Eea1 + Rab5b/Rab5c/Rab5a indirectly activates Rab7.
  Rab7 indirectly activates Ctsd, Atp6v1h group (Atp6v1h, Atp6v0b, Atp6v0d1, Atp6v0a1, Atp6v0c, Atp6v0a4, Atp6v0a2, Atp6v0d2, Tcirg1, Atp6ap1) and Lamp1/Lamp2.
  Triacylated phosphatidyl-myo-inositol pentamannoside/Tetraacylated phosphatidyl-myo-inositol pentamannoside/Triacylated phosphatidyl-myo-inositol hexamannoside activates Mrc1/Mrc2/Pla2r1.
  Mrc1/Mrc2/Pla2r1 indirectly activates Il10 and Tgfb1/Tgfb2/Tgfb3.
  Mannose-capped lipoarabinomannan indirectly inhibits Sphk1/Sphk2.
  Mannose-capped lipoarabinomannan activates Mrc1/Mrc2/Pla2r1.
  Mannose-capped lipoarabinomannan inhibits the complex of Itgb2/Itgb2l + Itgam and the complex of Itgax + Itgb2/Itgb2l.
  Sphk1/Sphk2 activates Sphingosine 1-phosphate.
  Calcium cation activates Calm1 group (Calm1, Calm2, Calm3, Calm5, Calml3, Calml4, Calm4).
  Calm1 group activates Camk2d group and Ppp3ca group (Ppp3ca, Ppp3cb, Ppp3cc, Ppp3r1, Ppp3r2).
  Camk2d group activates Pik3c3.

Genes:
  H2-Ea (100504404): histocompatibility 2, class II antigen E alpha [K06752]
  Camk2d (108058): calcium/calmodulin-dependent protein kinase type II subunit delta isoform 2 [K04515; EC 2.7.11.17]
  Atp6v1h (108664): V-type proton ATPase subunit H isoform 1 [K02144]
  Irak2 (108960): interleukin-1 receptor-associated kinase-like 2 isoform a [K04731; EC 2.7.11.1]
  Raf1 (110157): RAF proto-oncogene serine/threonine-protein kinase isoform 1 [K04366; EC 2.7.11.1]
  Atp6v0b (114143): V-type proton ATPase 21 kDa proteolipid subunit c'' isoform 1 [K03661]
  Akt1 (11651): RAC-alpha serine/threonine-protein kinase isoform 1 [K04456; EC 2.7.11.1]
  Akt2 (11652): RAC-beta serine/threonine-protein kinase [K04456; EC 2.7.11.1]
  Tirap (117149): toll/interleukin-1 receptor domain-containing adapter protein [K05403]
  Apaf1 (11783): apoptotic protease-activating factor 1 isoform 1 [K02084]
  Rhoa (11848): transforming protein RhoA precursor [K04513]
  Atp6v0d1 (11972): V-type proton ATPase subunit d 1 [K02146]
  Atp6v0a1 (11975): V-type proton ATPase 116 kDa subunit a 1 isoform 4 [K02154]
  Atp6v0c (11984): V-type proton ATPase 16 kDa proteolipid subunit c isoform b [K02155]
  Bad (12015): bcl2-associated agonist of cell death isoform 1 [K02158]
  Bax (12028): apoptosis regulator BAX isoform 1 [K02159]
  Bcl10 (12042): B-cell lymphoma/leukemia 10 [K07368]
  Bcl2 (12043): apoptosis regulator Bcl-2 isoform 1 [K02161]
  Bid (12122): BH3-interacting domain death agonist [K04726]
  Ciita (12265): MHC class II transactivator isoform 4 [K08060; EC 2.7.11.1]
  C3 (12266): complement C3 preproprotein [K03990]
  Calm1 (12313): calmodulin-1 isoform 2 [K02183]
  Calm2 (12314): calmodulin-2 isoform 1 [K02183]
  Calm3 (12315): calmodulin-3 [K02183]
  Camk2a (12322): calcium/calmodulin-dependent protein kinase type II subunit alpha isoform 2 [K04515; EC 2.7.11.17]
  Camk2b (12323): calcium/calmodulin-dependent protein kinase type II subunit beta isoform 2 [K04515; EC 2.7.11.17]
  Camk2g (12325): calcium/calmodulin-dependent protein kinase type II subunit gamma isoform 1 [K04515; EC 2.7.11.17]
  Casp3 (12367): caspase-3 [K02187; EC 3.4.22.56]
  Casp8 (12370): caspase-8 isoform 1 [K04398; EC 3.4.22.61]
  Casp9 (12371): caspase-9 isoform 1 precursor [K04399; EC 3.4.22.62]
  Cd14 (12475): monocyte differentiation antigen CD14 precursor [K04391]
  Cebpb (12608): CCAAT/enhancer-binding protein beta isoform a [K10048]
  Cebpg (12611): CCAAT/enhancer-binding protein gamma [K10049]
  Coro1a (12721): coronin-1A [K13882]
  Plk3 (12795): serine/threonine-protein kinase PLK3 isoform 2 [K08862; EC 2.7.11.21]
  Camp (12796): cathelicidin antimicrobial peptide precursor [K13916]
  Creb1 (12912): cyclic AMP-responsive element-binding protein 1 isoform A [K05870]
  Crebbp (12914): histone lysine acetyltransferase CREBBP [K04498; EC 2.3.1.48]
  Cr1l (12946): complement component receptor 1-like protein isoform 2 [K04011]
  Ctsd (13033): cathepsin D precursor [K01379; EC 3.4.23.5]
  Ctss (13040): cathepsin S isoform 2 preproprotein [K01368; EC 3.4.22.27]
  Cycs (13063): cytochrome c, somatic [K08738]
  Cyct (13067): cytochrome c, testis-specific [K08738]
  Cyp27b1 (13115): 25-hydroxyvitamin D-1 alpha hydroxylase, mitochondrial [K07438; EC 1.14.15.18]
  Atp6v0a4 (140494): V-type proton ATPase 116 kDa subunit a 4 [K02154]
  Fadd (14082): FAS-associated death domain protein [K02373]
  Fcer1g (14127): high affinity immunoglobulin epsilon receptor subunit gamma precursor [K07983]
  Fcgr1 (14129): high affinity immunoglobulin gamma Fc receptor I precursor [K06498]
  Fcgr2b (14130): low affinity immunoglobulin gamma Fc region receptor II-b isoform 1 [K12560]
  Fcgr3 (14131): low affinity immunoglobulin gamma Fc region receptor III isoform 2 precursor [K06472]
  H2-Aa (14960): histocompatibility 2, class II antigen A, alpha precursor [K06752]
  H2-Ab1 (14961): histocompatibility 2, class II antigen A, beta 1 precursor [K06752]
  H2-Eb1 (14969): H-2 class II histocompatibility antigen, I-E beta chain precursor [K06752]
  H2-DMa (14998): class II histocompatibility antigen, M alpha chain precursor [K06752]
  H2-DMb1 (14999): class II histocompatibility antigen, M beta 1 chain precursor [K06752]
  H2-DMb2 (15000): histocompatibility 2, class II, locus Mb2 precursor [K06752]
  H2-Oa (15001): histocompatibility 2, O region alpha locus precursor [K06752]
  H2-Ob (15002): histocompatibility 2, O region beta locus precursor [K06752]
  Hspd1 (15510): 60 kDa heat shock protein, mitochondrial [K04077; EC 5.6.1.7]
  Hspa9 (15526): stress-70 protein, mitochondrial [K04043]
  Ifna1 (15962): interferon alpha-1 precursor [K05414]
  Ifna11 (15964): interferon alpha-11 precursor [K05414]
  Ifna2 (15965): interferon alpha-2 precursor [K05414]
  Ifna4 (15967): interferon alpha-4 precursor [K05414]
  Ifna5 (15968): interferon alpha-5 precursor [K05414]
  Ifna6 (15969): interferon alpha-6 precursor [K05414]
  Ifna7 (15970): interferon alpha-7 precursor [K05414]
  Ifna9 (15972): interferon alpha-9 precursor [K05414]
  Ifnab (15974): interferon alpha family, gene B precursor [K05414]
  Ifnb1 (15977): interferon beta precursor [K05415]
  Ifng (15978): interferon gamma precursor [K04687]
  Ifngr1 (15979): interferon gamma receptor 1 precursor [K05132]
  Ifngr2 (15980): interferon gamma receptor 2 precursor [K05133]
  Cd74 (16149): H-2 class II histocompatibility antigen gamma chain isoform 1 [K06505]
  Il10 (16153): interleukin-10 precursor [K05443]
  Il10ra (16154): interleukin-10 receptor subunit alpha isoform 1 precursor [K05134]
  Il10rb (16155): interleukin-10 receptor subunit beta isoform 2 [K05135]
  Il12a (16159): interleukin-12 subunit alpha isoform 2 precursor [K05406]
  Il12b (16160): interleukin-12 subunit beta precursor [K05425]
  Il18 (16173): interleukin-18 isoform a [K05482]
  Il1a (16175): interleukin-1 alpha [K04383]
  Il1b (16176): interleukin-1 beta [K04519]
  Irak1 (16179): interleukin-1 receptor-associated kinase 1 isoform 4 [K04730; EC 2.7.11.1]
  Il6 (16193): interleukin-6 isoform 1 precursor [K05405]
  Itgam (16409): integrin alpha-M isoform 1 precursor [K06461]
  Itgax (16411): integrin alpha-X isoform 1 precursor [K06462]
  Itgb2 (16414): integrin beta-2 isoform 1 precursor [K06464]
  Itgb2l (16415): integrin beta-2-like protein precursor [K06464]
  Jak1 (16451): tyrosine-protein kinase JAK1 isoform 2 [K11217; EC 2.7.10.2]
  Jak2 (16452): tyrosine-protein kinase JAK2 [K04447; EC 2.7.10.2]
  Ksr1 (16706): kinase suppressor of Ras 1 isoform 1 [K14958]
  Lamp1 (16783): lysosome-associated membrane glycoprotein 1 isoform 2 precursor [K06528]
  Lamp2 (16784): lysosome-associated membrane glycoprotein 2 isoform 1 precursor [K06528]
  Lbp (16803): lipopolysaccharide-binding protein precursor [K05399]
  Lsp1 (16985): lymphocyte-specific protein 1 isoform 1 [K14957]
  Rfxap (170767): regulatory factor X-associated protein [K08063]
  Cd209c (170776): CD209 antigen-like protein C [K06563]
  Cd209d (170779): CD209 antigen-like protein D [K06563]
  Cd209e (170780): CD209 antigen-like protein E [K06563]
  Cd209a (170786): CD209 antigen-like protein A [K06563]
  Mrc1 (17533): macrophage mannose receptor 1 precursor [K06560]
  Mrc2 (17534): C-type mannose receptor 2 precursor [K06560]
  Myd88 (17874): myeloid differentiation primary response protein MyD88 [K04729]
  Nfkb1 (18033): nuclear factor NF-kappa-B p105 subunit isoform 1 [K02580]
  Nfya (18044): nuclear transcription factor Y subunit alpha isoform c [K08064]
  Nfyb (18045): nuclear transcription factor Y subunit beta [K08065]
  Nfyc (18046): nuclear transcription factor Y subunit gamma isoform 1 [K08066]
  Nos2 (18126): nitric oxide synthase, inducible isoform a [K13241; EC 1.14.13.39]
  Pla2r1 (18779): secretory phospholipase A2 receptor precursor [K06560]
  Ppp3ca (19055): protein phosphatase 3 catalytic subunit alpha isoform 1 [K04348; EC 3.1.3.16]
  Ppp3cb (19056): serine/threonine-protein phosphatase 2B catalytic subunit beta isoform isoform 1 [K04348; EC 3.1.3.16]
  Ppp3cc (19057): serine/threonine-protein phosphatase 2B catalytic subunit gamma isoform isoform 2 [K04348; EC 3.1.3.16]
  Ppp3r1 (19058): calcineurin subunit B type 1 [K06268]
  Ppp3r2 (19059): calcineurin subunit B type 2 [K06268]
  Mapk11 (19094): mitogen-activated protein kinase 11 [K04441; EC 2.7.11.24]
  Ripk2 (192656): receptor-interacting serine/threonine-protein kinase 2 isoform 1 [K08846; EC 2.7.11.1]
  Rab5b (19344): ras-related protein Rab-5B [K07888]
  Rab5c (19345): ras-related protein Rab-5C isoform 1 [K07889]
  Rab7 (19349): ras-related protein Rab-7a [K07897; EC 3.6.5.2]
  Rela (19697): transcription factor p65 isoform 1 [K04735]
  Rfxank (19727): DNA-binding protein RFXANK isoform 1 [K08062]
  Sphk1 (20698): sphingosine kinase 1 isoform 2 [K04718; EC 2.7.1.91]
  Src (20779): proto-oncogene tyrosine-protein kinase Src isoform 2 [K05704; EC 2.7.10.2]
  Stat1 (20846): signal transducer and activator of transcription 1 isoform 1 [K11220]
  Syk (20963): tyrosine-protein kinase SYK [K05855; EC 2.7.10.2]
  Eea1 (216238): early endosome antigen 1 [K12478]
  Tgfb1 (21803): transforming growth factor beta-1 proprotein preproprotein [K13375]
  Tgfb2 (21808): transforming growth factor beta-2 proprotein isoform 1 preproprotein [K13376]
  Tgfb3 (21809): transforming growth factor beta-3 proprotein precursor [K13377]
  Atp6v0a2 (21871): V-type proton ATPase 116 kDa subunit a 2 [K02154]
  Tlr1 (21897): toll-like receptor 1 precursor [K05398]
  Tlr4 (21898): toll-like receptor 4 precursor [K10160]
  Tlr6 (21899): toll-like receptor 6 precursor [K10169]
  Tnf (21926): tumor necrosis factor isoform 1 [K03156]
  Tnfrsf1a (21937): tumor necrosis factor receptor superfamily member 1A precursor [K03158]
  Traf6 (22034): TNF receptor-associated factor 6 [K03175; EC 2.3.2.27]
  Vdr (22337): vitamin D3 receptor [K08539]
  Pik3c3 (225326): phosphatidylinositol 3-kinase catalytic subunit type 3 [K00914; EC 2.7.1.137]
  Ifna13 (230396): interferon alpha-13 precursor [K05414]
  Ifna16 (230398): interferon alpha 16 precursor [K05414]
  Akt3 (23797): RAC-gamma serine/threonine-protein kinase [K04456; EC 2.7.11.1]
  Malt1 (240354): mucosa-associated lymphoid tissue lymphoma translocation protein 1 homolog isoform 2 [K07369; EC 3.4.22.-]
  Tlr2 (24088): toll-like receptor 2 precursor [K10159]
  Atp6v0d2 (242341): V-type proton ATPase subunit d 2 [K02146]
  Ifna15 (242517): interferon alpha 15 precursor [K05414]
  Ifna12 (242519): interferon alpha-12 precursor [K05414]
  Fcgr4 (246256): low affinity immunoglobulin gamma Fc region receptor III-A precursor [K06463]
  Nod2 (257632): nucleotide-binding oligomerization domain-containing protein 2 [K10165]
  Mapk1 (26413): mitogen-activated protein kinase 1 [K04371; EC 2.7.11.24]
  Mapk10 (26414): mitogen-activated protein kinase 10 isoform 1 [K04440; EC 2.7.11.24]
  Mapk13 (26415): mitogen-activated protein kinase 13 [K04441; EC 2.7.11.24]
  Mapk14 (26416): mitogen-activated protein kinase 14 isoform 1 [K04441; EC 2.7.11.24]
  Mapk3 (26417): mitogen-activated protein kinase 3 [K04371; EC 2.7.11.24]
  Mapk8 (26419): mitogen-activated protein kinase 8 isoform 1 [K04440; EC 2.7.11.24]
  Mapk9 (26420): mitogen-activated protein kinase 9 isoform beta2 [K04440; EC 2.7.11.24]
  Irak4 (266632): interleukin-1 receptor-associated kinase 4 [K04733; EC 2.7.11.1]
  Tcirg1 (27060): V-type proton ATPase 116 kDa subunit a 3 [K02154]
  Rab5a (271457): ras-related protein Rab-5A [K07887]
  Mapk12 (29857): mitogen-activated protein kinase 12 isoform 1 [K04441; EC 2.7.11.24]
  Ep300 (328572): histone acetyltransferase p300 [K04498; EC 2.3.1.48]
  Card9 (332579): caspase recruitment domain-containing protein 9 [K12794]
  H2-Eb2 (381091): histocompatibility 2, class II antigen E beta2 [K06752]
  Ifna14 (404549): interferon alpha 14 precursor [K05414]
  Calm5 (494124): calmodulin 5 [K02183]
  Rfx5 (53970): DNA-binding protein Rfx5 isoform 1 [K08061]
  Atp6ap1 (54411): V-type proton ATPase subunit S1 isoform 1 precursor [K03662]
  Clec4e (56619): C-type lectin domain family 4 member E [K10059]
  Sphk2 (56632): sphingosine kinase 2 [K04718; EC 2.7.1.91]
  Clec7a (56644): C-type lectin domain family 7 member A isoform 2 [K10074]
  4930544G11Rik (67653): ras homolog gene family, member A-like [K04513]
  Cd209f (69142): CD209f antigen [K06563]
  Cd209b (69165): CD209 antigen-like protein B isoform a [K06563]
  Arhgef12 (69632): rho guanine nucleotide exchange factor 12 isoform 2 [K07532]
  Cd209g (70192): CD209g antigen [K06563]
  Calml3 (70405): calmodulin-like protein 3 [K02183]
  Tradd (71609): tumor necrosis factor receptor type 1-associated DEATH domain protein [K03171]
  Calml4 (75600): calmodulin-like protein 4 isoform a [K02183]
  Calm4 (80796): calmodulin-4 [K02183]
  Tlr9 (81897): toll-like receptor 9 precursor [K10161]
  Il23a (83430): interleukin-23 subunit alpha precursor [K05426]

This pathway is Tuberculosis - Mus musculus (house mouse).
KEGG pathway mmu05152
Class: Human Diseases > Infectious disease: bacterial

Tuberculosis, or TB, is an infectious disease caused by Mycobacterium tuberculosis. One third of the world's population is thought to be infected with TB. About 90% of those infected result in latent infections, and about 10% of latent infections develop active diseases when their immune system is impaired due to the age, other diseases such as AIDS or exposure to immunosuppressive drugs. TB is transmitted through the air and primarily attacks the lungs, then it can spread by the circulatory system to other parts of body. Once TB bacilli have entered the host by the respiratory route and infected macrophages in the lungs, they interfere with phagosomal maturation, antigen presentation, apoptosis and host immune system to establish persistent or latent infection.
